Pentose and glucuronate interconversion in Sphingomonas gellani

Class: Carbohydrate metabolism. Proteins placed by automatic annotation (unreviewed entries).

Member: glucuronate isomerase (EC 5.3.1.12). Genes: SAMN05192583_1841 (A0A1H8D9P4)
  D-glucuronate = D-fructuronate [RHEA:13049]
Member: glucuronate isomerase (EC 5.3.1.12). Genes: uxaC (SAMN05192583_3329, A0A1H8ILK8)
  D-glucuronate = D-fructuronate [RHEA:13049]
  aldehydo-D-galacturonate = keto-D-tagaturonate [RHEA:27702]
Member: mannonate dehydratase (EC 4.2.1.8). Genes: uxuA (SAMN05192583_1842, A0A1H8D9D8), SAMN05192583_3331 (A0A1H8IMZ4)
  D-mannonate = 2-dehydro-3-deoxy-D-gluconate + H2O [RHEA:20097]
